Pathway: Arginine and proline metabolism - Klebsiella electrica
KEGG pathway ree00330
Organism: Klebsiella electrica (Prokaryotes > Bacteria > Enterobacteria > Klebsiella)
Derived from the reference map by orthology, which does not show that the pathway is active here.
Class: Metabolism > Amino acid metabolism

[Arginine succinyltransferase pathway, arginine => glutamate (module M00879, complete in this genome)]
1. L-Arginine => N2-Succinyl-L-arginine. Succinyl-CoA + L-Arginine <=> CoA + N2-Succinyl-L-arginine (R00832, EC 2.3.1.109). Catalysed by arginine N-succinyltransferase: astA (electrica_03009).
2. N2-Succinyl-L-arginine => N2-Succinyl-L-ornithine. N2-Succinyl-L-arginine + 2 H2O <=> N2-Succinyl-L-ornithine + CO2 + 2 Ammonia (R04189, EC 3.5.3.23). Catalysed by succinylarginine dihydrolase: astB (electrica_03007).
3. N2-Succinyl-L-ornithine => N-Succinyl-L-glutamate 5-semialdehyde. N2-Succinyl-L-ornithine + 2-Oxoglutarate <=> N-Succinyl-L-glutamate 5-semialdehyde + L-Glutamate (R04217, EC 2.6.1.81). Catalysed by succinylornithine aminotransferase: astC (electrica_03010).
4. N-Succinyl-L-glutamate 5-semialdehyde => N-Succinyl-L-glutamate. N-Succinyl-L-glutamate 5-semialdehyde + NAD+ + H2O <=> N-Succinyl-L-glutamate + NADH + H+ (R05049, EC 1.2.1.71). Catalysed by succinylglutamic semialdehyde dehydrogenase: astD (electrica_03008).
5. N-Succinyl-L-glutamate => L-Glutamate. N-Succinyl-L-glutamate + H2O <=> L-Glutamate + Succinate (R00411, EC 3.5.1.96). Catalysed by succinylglutamate desuccinylase: astE (electrica_03006).

[Polyamine biosynthesis, arginine => agmatine => putrescine => spermidine (module M00133, complete in this genome)]
1. L-Arginine => Agmatine. L-Arginine <=> Agmatine + CO2 (R00566, EC 4.1.1.19). Catalysed by arginine decarboxylase: speA (electrica_00753).
2. Agmatine => Putrescine. Agmatine + H2O <=> Putrescine + Urea (R01157, EC 3.5.3.11). Catalysed by agmatinase: speB (electrica_00754).
3. New starting compound: S-Adenosyl-L-methionine => S-Adenosylmethioninamine. S-Adenosyl-L-methionine + H+ <=> S-Adenosylmethioninamine + CO2 (R00178, EC 4.1.1.50). Catalysed by S-adenosylmethionine decarboxylase: speD (electrica_04209).
4. S-Adenosylmethioninamine + Putrescine => Spermidine. S-Adenosylmethioninamine + Putrescine <=> 5'-Methylthioadenosine + Spermidine (R01920, EC 2.5.1.16). Catalysed by spermidine synthase: speE (electrica_04208).

[Proline biosynthesis, glutamate => proline (module M00015, complete in this genome)]
1. L-Glutamate => L-Glutamyl 5-phosphate. ATP + L-Glutamate <=> ADP + L-Glutamyl 5-phosphate (R00239, EC 2.7.2.11). Catalysed by glutamate 5-kinase: proB (electrica_04053).
2. L-Glutamyl 5-phosphate => L-Glutamate 5-semialdehyde. L-Glutamate 5-semialdehyde + Orthophosphate + NADP+ <=> L-Glutamyl 5-phosphate + NADPH + H+ (R03313, EC 1.2.1.41). Catalysed by glutamate-5-semialdehyde dehydrogenase: proA (electrica_04054).
3. L-Glutamate 5-semialdehyde <=> (S)-1-Pyrroline-5-carboxylate. L-Glutamate 5-semialdehyde <=> (S)-1-Pyrroline-5-carboxylate + H2O (R03314). Non-enzymatic.
4. (S)-1-Pyrroline-5-carboxylate <=> L-Proline. L-Proline + NADP+ <=> (S)-1-Pyrroline-5-carboxylate + NADPH + H+ (R01251, EC 1.5.1.2). Catalysed by pyrroline-5-carboxylate reductase: proC (electrica_04002).

[Proline degradation, proline => glutamate (module M00970, complete in this genome)]
1. L-Proline => (S)-1-Pyrroline-5-carboxylate. L-Proline + Quinone <=> (S)-1-Pyrroline-5-carboxylate + Hydroquinone (R01253, EC 1.5.5.2). Catalysed by RHH-type transcriptional regulator, proline utilization regulon repressor / proline dehydrogenase / delta 1-pyrroline-5-carboxylate dehydrogenase: putA (electrica_03232).
2. (S)-1-Pyrroline-5-carboxylate <=> L-Glutamate 5-semialdehyde. L-Glutamate 5-semialdehyde <=> (S)-1-Pyrroline-5-carboxylate + H2O (R03314). Non-enzymatic.
3. L-Glutamate 5-semialdehyde => L-Glutamate. L-Glutamate 5-semialdehyde + NADP+ + H2O <=> L-Glutamate + NADPH + H+ (R13148, EC 1.2.1.88). Catalysed by RHH-type transcriptional regulator, proline utilization regulon repressor / proline dehydrogenase / delta 1-pyrroline-5-carboxylate dehydrogenase: putA.

[Further reactions]
* gamma-L-Glutamylputrescine => gamma-Glutamyl-gamma-aminobutyraldehyde. gamma-L-Glutamylputrescine + H2O + Oxygen <=> gamma-Glutamyl-gamma-aminobutyraldehyde + Ammonia + Hydrogen peroxide (R07415, EC 1.4.3.-). Catalysed by gamma-glutamylputrescine oxidase: puuB_2 (electrica_03757).
* (S)-1-Pyrroline-5-carboxylate <=> L-Proline. L-Proline + NAD+ <=> (S)-1-Pyrroline-5-carboxylate + NADH + H+ (R01248, EC 1.5.1.2). Catalysed by pyrroline-5-carboxylate reductase: proC.
* L-Ornithine => Putrescine. L-Ornithine <=> Putrescine + CO2 (R00670, EC 4.1.1.17). Catalysed by ornithine decarboxylase: speC (electrica_00717).
* 4-Guanidinobutanamide => 4-Guanidinobutanoate. 4-Guanidinobutanamide + H2O <=> 4-Guanidinobutanoate + Ammonia (R03180, EC 3.5.1.4). Catalysed by amidase: electrica_03208, mdlY_2 (electrica_03734).
* 4-Guanidinobutanoate <=> 4-Aminobutanoate. 4-Guanidinobutanoate + H2O <=> 4-Aminobutanoate + Urea (R01990, EC 3.5.3.7). Catalysed by guanidinobutyrase: gbh_2 (electrica_01085).
* 4-Aminobutyraldehyde => 4-Aminobutanoate. 4-Aminobutyraldehyde + NAD+ + H2O <=> 4-Aminobutanoate + NADH + H+ (R02549, EC 1.2.1.19). Catalysed by aminobutyraldehyde dehydrogenase: prr (electrica_02654).
* Putrescine => N-Acetylputrescine. Acetyl-CoA + Putrescine <=> CoA + N-Acetylputrescine (R01154, EC 2.3.1.57). Catalysed by diamine N-acetyltransferase: speG (electrica_02377).
* Putrescine => 4-Aminobutyraldehyde. Putrescine + 2-Oxoglutarate <=> 4-Aminobutyraldehyde + L-Glutamate (R01155, EC 2.6.1.82). Catalysed by putrescine aminotransferase: patA (electrica_00597).
* Creatinine => N-Methylhydantoin. Creatinine + H2O <=> N-Methylhydantoin + Ammonia (R02922, EC 3.5.4.21). Catalysed by cytosine/creatinine deaminase: codA_1 (electrica_00352), codA_2 (electrica_02863).
* L-Glutamate 5-semialdehyde => L-Glutamate. L-Glutamate 5-semialdehyde + NAD+ + H2O <=> L-Glutamate + NADH + H+ (R00245, EC 1.2.1.88). Catalysed by RHH-type transcriptional regulator, proline utilization regulon repressor / proline dehydrogenase / delta 1-pyrroline-5-carboxylate dehydrogenase: putA.
* (S)-1-Pyrroline-5-carboxylate => L-Glutamate. (S)-1-Pyrroline-5-carboxylate + NAD+ + 2 H2O <=> L-Glutamate + NADH + H+ (R00707, EC 1.2.1.88). Catalysed by RHH-type transcriptional regulator, proline utilization regulon repressor / proline dehydrogenase / delta 1-pyrroline-5-carboxylate dehydrogenase: putA.
* L-1-Pyrroline-3-hydroxy-5-carboxylate => Hydroxyproline. Hydroxyproline + NAD+ <=> L-1-Pyrroline-3-hydroxy-5-carboxylate + NADH + H+ (R03291, EC 1.5.1.2). Catalysed by pyrroline-5-carboxylate reductase: proC.
* L-1-Pyrroline-3-hydroxy-5-carboxylate => Hydroxyproline. Hydroxyproline + NADP+ <=> L-1-Pyrroline-3-hydroxy-5-carboxylate + NADPH + H+ (R03293, EC 1.5.1.2). Catalysed by pyrroline-5-carboxylate reductase: proC.
* L-4-Hydroxyglutamate semialdehyde => L-erythro-4-Hydroxyglutamate. L-erythro-4-Hydroxyglutamate + NADH + H+ <=> L-4-Hydroxyglutamate semialdehyde + NAD+ + H2O (R05051, EC 1.2.1.88). Catalysed by RHH-type transcriptional regulator, proline utilization regulon repressor / proline dehydrogenase / delta 1-pyrroline-5-carboxylate dehydrogenase: putA.
* L-erythro-4-Hydroxyglutamate => (4R)-4-Hydroxy-2-oxoglutarate. L-erythro-4-Hydroxyglutamate + 2-Oxoglutarate <=> (4R)-4-Hydroxy-2-oxoglutarate + L-Glutamate (R05052, EC 2.6.1.1). Catalysed by aspartate aminotransferase: electrica_01738; aspartate aminotransferase: aspC (electrica_03356).
* L-1-Pyrroline-3-hydroxy-5-carboxylate => L-erythro-4-Hydroxyglutamate. L-1-Pyrroline-3-hydroxy-5-carboxylate + NAD+ + 2 H2O <=> L-erythro-4-Hydroxyglutamate + NADH + H+ (R04444, EC 1.2.1.88). Catalysed by RHH-type transcriptional regulator, proline utilization regulon repressor / proline dehydrogenase / delta 1-pyrroline-5-carboxylate dehydrogenase: putA.
* L-1-Pyrroline-3-hydroxy-5-carboxylate => L-erythro-4-Hydroxyglutamate. L-1-Pyrroline-3-hydroxy-5-carboxylate + NADP+ + 2 H2O <=> L-erythro-4-Hydroxyglutamate + NADPH + H+ (R04445, EC 1.2.1.88). Catalysed by RHH-type transcriptional regulator, proline utilization regulon repressor / proline dehydrogenase / delta 1-pyrroline-5-carboxylate dehydrogenase: putA.
* Peptide => L-Proline. Peptide + H2O <=> L-Proline + Peptide (R00135, EC 3.4.11.5). Catalysed by proline iminopeptidase: pip (electrica_01636).

[Modules complete in this genome]
* Polyamine biosynthesis, arginine => agmatine => putrescine => spermidine (M00133)
* Proline biosynthesis, glutamate => proline (M00015)
* Arginine succinyltransferase pathway, arginine => glutamate (M00879)
* Proline degradation, proline => glutamate (M00970)
